NAD(+) biosynthesis in Paraplanobispora siamensis

Class: Cofactor biosynthesis. Proteins placed by automatic annotation (unreviewed entries).

Sub-pathway: iminoaspartate from L-aspartate (oxidase route)
Step 1 of 1: L-aspartate oxidase (EC 1.4.3.16); nicotinate-nucleotide diphosphorylase (carboxylating) (EC 2.4.2.19). Genes: Psi01_36210 (A0A8J3SI37)
  L-aspartate + O2 = iminosuccinate + H2O2 [RHEA:25876]
  nicotinate beta-D-ribonucleotide + CO2 + diphosphate = quinolinate + 5-phospho-alpha-D-ribose 1-diphosphate + 2 H(+) [RHEA:12733]

Sub-pathway: nicotinate D-ribonucleotide from nicotinate
Step 1 of 1: nicotinate phosphoribosyltransferase (EC 6.3.4.21). Genes: Psi01_07450 (A0A8J3SCM8)
  5-phospho-alpha-D-ribose 1-diphosphate + nicotinate + ATP + H2O = nicotinate beta-D-ribonucleotide + ADP + phosphate + diphosphate [RHEA:36163]

Sub-pathway: deamido-NAD(+) from nicotinate D-ribonucleotide
Step 1 of 1: nicotinate-nucleotide adenylyltransferase (EC 2.7.7.18). Genes: nadD (Psi01_09510, A0A8J3SD13)
  nicotinate beta-D-ribonucleotide + ATP + H(+) = deamido-NAD(+) + diphosphate [RHEA:22860]

Sub-pathway: NAD(+) from deamido-NAD(+) (L-Gln route)
Step 1 of 1: NAD(+) synthase (glutamine-hydrolyzing) (EC 6.3.5.1). Genes: nadE (Psi01_51680, A0A8J3SHP9)
  deamido-NAD(+) + L-glutamine + ATP + H2O = L-glutamate + AMP + diphosphate + NAD(+) + H(+) [RHEA:24384]

Sub-pathway: quinolinate from L-kynurenine
Step 1 of 3: kynurenine 3-monooxygenase (EC 1.14.13.9). Genes: kmo_1 (Psi01_34430, A0A8J3SEM8)
  L-kynurenine + NADPH + O2 + H(+) = 3-hydroxy-L-kynurenine + NADP(+) + H2O [RHEA:20545]
Step 2 of 3: kynureninase (EC 3.7.1.3). Genes: kynU (Psi01_35820, A0A8J3SHB1)
  3-hydroxy-L-kynurenine + H2O = 3-hydroxyanthranilate + L-alanine + H(+) [RHEA:25143]
  L-kynurenine + H2O = anthranilate + L-alanine + H(+) [RHEA:16813]
Step 3 of 3: 3-hydroxyanthranilate 3,4-dioxygenase (EC 1.13.11.6). Genes: nbaC (Psi01_35840, A0A8J3SGL2)
  3-hydroxyanthranilate + O2 = (2Z,4Z)-2-amino-3-carboxymuconate 6-semialdehyde [RHEA:17953]

Sub-pathway: quinolinate from iminoaspartate
Step 1 of 1: quinolinate synthase (EC 2.5.1.72). Genes: nadA (Psi01_52270, A0A8J3SHU8)
  iminosuccinate + dihydroxyacetone phosphate = quinolinate + phosphate + 2 H2O + H(+) [RHEA:25888]
